Gut microbiome atlas model msp_0420, a genome-scale metabolic model of unclassified Ruminococcus (metagenomic species pangenome msp_0420): subsystems with one or two reactions
The model file names no subsystems; reactions are grouped by the subsystem or pathway that their identifiers have in BiGG, VMH, KEGG or MetaCyc, so a group may be only a fragment of its pathway.

(aminomethyl)phosphonate degradation
- H2O + PPi => 2 Phosphate + 2 H+ in the cytosol. Pyrophosphate phosphohydrolase (EC 3.6.1.1), no gene assigned.

nylon-6 oligomer degradation
- H2O + N-(6-Aminohexanoyl)-6-aminohexanoate <=> 2 Epsilcapramine in the cytosol. N-(6-Aminohexanoyl)-6-aminohexanoate amidohydrolase (EC 3.5.1.46), no gene assigned.

superoxide radicals degradation
- 2 O2- => O2 + H2O2 in the cytosol. Superoxide:superoxide oxidoreductase (EC 1.15.1.1), no gene assigned.

glucose and glucose-1-phosphate degradation
- H2O + Glucose-1-phosphate => Phosphate + D-Glucose + H+ in the cytosol. D-Glucose-1-phosphate phosphohydrolase (EC 3.1.3.10), no gene assigned.

D-Alanine metabolism
- L-Alanine <=> D-Alanine in the cytosol. L-Alanine racemase (EC 5.1.1.1), no gene assigned.
- ATP + 2 D-Alanine => ADP + Phosphate + H+ + Ala-Ala in the cytosol. D-AlanineD-Alanine ligase (ADP-forming) (EC 6.3.2.4), no gene assigned.

Carbon fixation pathways in prokaryotes
- NADH + H+ + Fumarate => NAD + Succinate in the cytosol. succinate:NAD+ oxidoreductase (EC 1.3.1.6), no gene assigned.

Synthesis and degradation of ketone bodies
- HMG-CoA <=> Acetyl-CoA + Acetoacetate in the cytosol. (S)-3-Hydroxy-3-methylglutaryl-CoA acetoacetate-lyase (EC 4.1.3.4), no gene assigned.
- Succinyl-CoA + Acetoacetate <=> Succinate + Acetoacetyl-CoA in the cytosol. Succinyl-CoA:3-oxo-acid CoA-transferase (EC 2.8.3.5), no gene assigned.

superpathway of chorismate metabolism
- H2O + GTP => Formate + H+ + 7,8-Dihydroneopterin 3'-triphosphate in the cytosol. GTP 7,8-8,9-dihydrolase (EC 3.5.4.16), no gene assigned.

Sulfur metabolism
- H2O + 3-phosphoadenylylsulfate => Phosphate + H+ + APS in the cytosol. 3'-Phospho-5'-adenylyl sulfate 3'(2')-phosphohydrolase (EC 3.1.3.7), no gene assigned.
- 3-phosphoadenylylsulfate + trdrd => Adenosine 3-5-bisphosphate + Sulfite + trdox in the cytosol. adenosine 3',5'-bisphosphate,sulfite:oxidized-thioredoxin oxidoreductase (EC 1.8.4.8), no gene assigned.

S-methyl-5-thio-alpha-D-ribose 1-phosphate degradation II
- MTTL + O-Acetyl-L-homoserine => Acetate + L-Methionine + H+ in the cytosol. O-Acetyl-L-homoserine acetate-lyase (adding methanethiol) (EC 2.5.1.49, 4.2.99.10), no gene assigned.

beta-alanine biosynthesis II
- ATP + CoA + H+ + Propionate => PPi + AMP + Propionyl-CoA in the cytosol. Propanoate:CoA ligase (AMP-forming) (EC 6.2.1.17, 6.2.1.1), no gene assigned.

glycerol degradation V
- Phosphoenolpyruvate + Glycerone => Pyruvate + Glycerone-phosphate in the cytosol. Phosphoenolpyruvate:glycerone phosphotransferase (EC 2.7.1.121), no gene assigned.

Carbon fixation in photosynthetic organisms
- D-fructose-6-phosphate + Glyceraldehyde3-phosphate <=> D-Xylulose5-phosphate + D-Erythrose4-phosphate in the cytosol. D-Fructose 6-phosphate:D-glyceraldehyde-3-phosphate glycolaldehyde (EC 2.2.1.1), no gene assigned.
- Sedoheptulose 1,7-bisphosphate <=> Glycerone-phosphate + D-Erythrose4-phosphate in the cytosol. Sedoheptulose 1,7-bisphosphate D-glyceraldehyde-3-phosphate-lyase (EC 4.1.2.13), no gene assigned.

Biotin metabolism
- PPi + Biotinyl-5-AMP => ATP + H+ + BIOT in the cytosol. Biotin:CoA ligase (AMP-forming) (EC 6.2.1.11, 6.3.4.9, 6.3.4.10, 6.3.4.11, 6.3.4.15), no gene assigned.
- Biotinyl-5-AMP + Apo-[carboxylase] => AMP + Holo-[carboxylase] in the cytosol. Biotinyl-5'-AMP:apo-[carboxylase] ligase (AMP-forming) (EC 6.3.4.9, 6.3.4.10, 6.3.4.11, 6.3.4.15), no gene assigned.

Fatty acid elongation
- H2O + Palmitoyl-CoA => CoA + H+ + Palmitate in the cytosol. Palmitoyl-CoA hydrolase (EC 3.1.2.2, 3.1.2.22), no gene assigned.

L-idonate degradation
- NADH + H+ + 5-Dehydrogluconate => NAD + GLCN in the cytosol. D-Gluconate:NAD+ 5-oxidoreductase (EC 1.1.1.69), no gene assigned.
- NADPH + H+ + 5-Dehydrogluconate => NADP + GLCN in the cytosol. D-Gluconate:NADP+ 5-oxidoreductase (EC 1.1.1.69), no gene assigned.

Toluene degradation
- NAD + Phenylcarbinol <=> NADH + H+ + Benzaldehyde in the cytosol. Benzyl alcohol:NAD+ oxidoreductase (EC 1.1.1.90), no gene assigned.

sedoheptulose bisphosphate bypass
- ATP + Sedoheptulose7-phosphate => ADP + Sedoheptulose 1,7-bisphosphate in the cytosol. ATP:Sedoheptulose 7-phosphate 1-phosphotransferase (EC 2.7.1.11), no gene assigned.

Retinol metabolism
- NADH + H+ + Retinal => NAD + Retinol in the cytosol. Retinol:NAD+ oxidoreductase (EC 1.1.1.105, 1.1.1.1), no gene assigned.

L-lysine biosynthesis I
- Pyruvate + L-Aspartate4-semialdehyde => 2 H2O + H+ + Dihydrodipicolinate in the cytosol. L-Aspartate-4-semialdehyde hydro-lyase (adding pyruvate and (EC 4.2.1.52), no gene assigned.

C5-Branched dibasic acid metabolism
- ATP + CoA + Itaconate <=> ADP + Phosphate + Itaconyl-CoA in the cytosol. Itaconate:CoA ligase (ADP-forming) (EC 6.2.1.5), no gene assigned.

glycocholate metabolism (bacteria)
- NADH + H+ + 3alpha,12alpha-Dihydroxy-7-oxo-5beta-cholanate => NAD + Cholate in the cytosol. 3alpha,7alpha,12alpha-Trihydroxy-5beta-cholanate:NAD+ (EC 1.1.1.159), no gene assigned.

Tropane, piperidine and pyridine alkaloid biosynthesis
- NADPH + H+ + Tropinone => NADP + Tropine in the cytosol. pseudotropine:NADP+ 3-oxidoreductase (EC 1.1.1.206, 1.1.1.236), no gene assigned.

methylglyoxal degradation VI
- NADH + H+ + D-Lactaldehyde => NAD + (R)-1,2-Propanediol in the cytosol. (R)-Propane-1,2-diol:NAD+ oxidoreductase (EC 1.1.1.77), no gene assigned.

Tryptophan metabolism
- 2 H2O + 3-Indoleacetonitrile <=> NH3 + Indoleacetate in the cytosol. 3-Indoleacetonitrile aminohydrolase (EC 3.5.5.1), no gene assigned.
- H2O + Indole-3-acetamide => NH3 + Indoleacetate in the cytosol. Indole-3-acetamide amidohydrolase (EC 3.5.1.4), no gene assigned.

superpathway of seleno-compound metabolism
- O-Acetyl-L-serine + Selenide <=> Acetate + H+ + Selenocysteine in the cytosol. O3-Acetyl-L-serine acetate-lyase (adding hydrogen sulfide) (EC 2.5.1.47), no gene assigned.

Caprolactam degradation
- H2O + 2-Oxepanone => H+ + 6-Hydroxyhexanoate in the cytosol. epsilon-Caprolactone lactonohydrolase (EC 3.1.1.17), no gene assigned.
- FADH2 + 5-Carboxy-2-pentenoyl-CoA => FAD + Adipyl-CoA in the cytosol. dicarboxylate acyl-coa dehydrogenase (c6:0) (EC 1.3.99.-), no gene assigned.

arachidonate metabolites biosynthesis
- H2O + Leukotriene C4 <=> L-Glutamate + LTD4 in the cytosol. (5-Glutamyl)-peptide:amino-acid 5-glutamyltransferase (EC 2.3.2.2), no gene assigned.

D-Arginine and D-ornithine metabolism
- H2O + NADP + 2,4-Diaminopentanoate <=> NADPH + NH3 + H+ + 2-Amino-4-oxopentanoate in the cytosol. D-threo-2,4-diaminopentanoate:NADP+ oxidoreductase(phosphorylating) (EC 1.2.1.12, 1.4.1.12), no gene assigned.

lactose degradation II
- H2O + 3-Ketolactose => beta-D-Glucose + 3-Keto-beta-D-galactose in the cytosol. 3-Ketolactose galactohydrolase (EC 3.2.1.23), no gene assigned.

Phenylpropanoid biosynthesis
- H2O + beta-D-Glucosyl-2-coumarinate => D-Glucose + 2-Coumarinate in the cytosol. beta-D-Glucosyl-2-coumarinate glucohydrolase (EC 3.2.1.21), no gene assigned.
- S-Adenosyl-L-methionine + 5-Hydroxyferuloyl-CoA <=> S-Adenosyl-homocysteine + H+ + Sinapoyl-CoA in the cytosol. S-adenosyl-L-methionine:caffeoyl-CoA 3-O-methyltransferase (EC 2.1.1.104), no gene assigned.

Chlorocyclohexane and chlorobenzene degradation
- H2O + Chloroacetic acid <=> H+ + Cl- + Glycolate in the cytosol. Chloroacetic acid halidohydrolase (EC 3.8.1.2, 3.8.1.3), no gene assigned.

Styrene degradation
- H2O + Acrylamide => NH3 + Acrylate in the cytosol. AMID5 (EC 3.5.1.4), no gene assigned.
- NH3 + PACT => 2 H2O + H+ + Benzyl cyanide in the cytosol. phenylacetonitrile aminohydrolase (EC 3.5.5.1), no gene assigned.

acetyl-CoA fermentation to butanoate II
- NADPH + H+ + Acetoacetyl-CoA => NADP + 3-Hydroxybutanoyl-CoA in the cytosol. (S)-3-Hydroxybutanoyl-CoA:NADP+ oxidoreductase (EC 1.1.1.157), no gene assigned.

Butirosin and neomycin biosynthesis
- NADH + FMN + H+ => NAD + FMNH2 in the cytosol. FMNH2:NAD+ oxidoreductase (EC 1.5.1.29), no gene assigned.
- NADPH + FMN + H+ => NADP + FMNH2 in the cytosol. FMNH2:NADP+ oxidoreductase (EC 1.5.1.29), no gene assigned.

Biosynthesis of ansamycins
- ribose-5-phosphate + Aminofructose 6-phosphate => Sedoheptulose7-phosphate + Iminoerythrose 4-phosphate in the cytosol. sedoheptulose-7-phosphate:D-glyceraldehyde-3-phosphate (EC 2.2.1.1), no gene assigned.

Naphthalene degradation
- NADH + H+ + 1-Naphthaldehyde => NAD + 1-Naphthalenemethanol in the cytosol. alcohol:NAD+ oxidoreductase (EC 1.1.1.1), no gene assigned.
- NADH + H+ + 2-Naphthaldehyde => NAD + (2-Naphthyl)methanol in the cytosol. alcohol:NAD+ oxidoreductase (EC 1.1.1.1), no gene assigned.

Metabolism of xenobiotics by cytochrome P450
- NADP + 1,2-Dihydronaphthalene-1,2-diol => NADPH + H+ + 1,2-Naphthalenediol in the cytosol. 1,2-Dihydronaphthalene-1,2-diol dehydrogenase (EC 1.3.1.20), no gene assigned.
- NADH + H+ + Chloral hydrate => H2O + NAD + Trichloroethanol in the cytosol. Trichloroethanol:NAD+ oxidoreductase (EC 1.1.1.1), no gene assigned.

glycine betaine biosynthesis IV (from glycine)
- S-Adenosyl-L-methionine + Sarcosine => S-Adenosyl-homocysteine + H+ + Dimethylglycine in the cytosol. S-adenosyl-L-methionine:sarcosine N-methyltransferase (EC 2.1.1.156, 2.1.1.157), no gene assigned.

long-chain fatty acid activation
- ATP + CoA + H+ + Myristic acid => PPi + AMP + Myristoyl-CoA in the cytosol. fatty-acid--CoA ligase (tetradecanoate) (EC 6.2.1.3), no gene assigned.

Ether lipid metabolism
- Acyl-CoA + 1-Alkyl-sn-glycero-3-phosphate => CoA + 2-Acyl-1-alkyl-sn-glycero-3-phosphate in the cytosol. Acetyl-CoA:1-alkyl-sn-glycero-3-phosphate 2-O-acetyltransferase (EC 2.3.1.51), no gene assigned.
- H2O + H+ + Plasmenylethanolamine => Aminoethanol + 2-Acyl-1-(1-alkenyl)-sn-glycero-3-phosphate in the cytosol. rxn07262 (EC 3.1.4.4), no gene assigned.

Glycosphingolipid biosynthesis - ganglio series
- H2O + GM1 => Galactose + GM2 in the cytosol. D-Galactosyl-N-acetyl-D-galactosaminyl-(N-acetylneuraminyl)-D- (EC 3.2.1.23), no gene assigned.
- H2O + GM2 => N-Acetyl-D-chondrosamine + GM3 in the cytosol. N-Acetyl-D-galactosaminyl-(N-acetylneuraminyl)-D-galactosyl-D- (EC 3.2.1.52), no gene assigned.

arsenate detoxification I (glutaredoxin)
- S-Adenosyl-L-methionine + Methylarsonite <=> S-Adenosyl-homocysteine + 2 H+ + Cacodylate in the cytosol. S-adenosyl-L-methionine:methylarsonite As-methyltransferase (EC 2.1.1.137), no gene assigned.

Penicillin and cephalosporin biosynthesis
- H2O + Penam => H+ + Penicilloic acid in the cytosol. Penicillin hydrolase (EC 3.5.2.6), no gene assigned.

UREA CYCLE
- 2 ATP + NH3 + H2CO3 => 2 ADP + Phosphate + H+ + Carbamoylphosphate in the cytosol. rxn07456 (EC 6.3.5.5), no gene assigned.

vancomycin resistance I
- H2O + Ala-Ala <=> 2 D-Alanine in the cytosol. D-Ala-D-Ala dipeptidase (EC 3.4.13.22, 3.4.17.14), no gene assigned.

Ascorbate and aldarate metabolism
- H2O + L-Galactose 1-phosphate => Phosphate + H+ + L-Galactose in the cytosol. rxn07489 (EC 3.1.3.-), no gene assigned.

superpathway of fatty acid biosynthesis II (plant)
- NADH + H+ + (2E)-Hexadecenoyl-[acp] => NAD + Palmitoyl-ACP in the cytosol. enoyl-[acyl-carrier-protein] reductase (NADH) (n-C16:0) (EC 1.3.1.9), no gene assigned.

superpathway of branched chain amino acid biosynthesis
- NADPH + H+ + 2-Aceto-2-hydroxybutanoate => NADP + 2,3-Dihydroxy-3-methylvalerate in the cytosol. ketol-acid reductoisomerase (2-Acetolactate) (EC 1.1.1.86), no gene assigned.

spermine and spermidine degradation I
- Acetyl-CoA + Spermidine => CoA + H+ + N1-Acetylspermidine in the cytosol. Spermidine acetyltransferase (EC 2.3.1.57), no gene assigned.

superpathway of phospholipid biosynthesis I (bacteria)
- Glycerol-3-phosphate + strcoa => CoA + 1-octadecanoyl-sn-glycerol 3-phosphate in the cytosol. stearoyl-glycerol-3-phosphate O-acyltransferase (EC 2.3.1.15), no gene assigned.

fructoselysine and psicoselysine degradation
- ATP + fructoselysine => ADP + Fructoselysine 6-phosphate in the cytosol. rxn11510 (EC 2.7.1.-), no gene assigned.

Flavone and flavonol biosynthesis
- H2O + Luteolin 7-O-[beta-D-glucuronosyl-(1->2)-beta-D-glucuronide]-4'-O-beta-D- glucuronide => Glucuronate + Luteolin 7-O-beta-D-diglucuronide in the cytosol. beta-D-glucuronoside glucuronosohydrolase (EC 3.2.1.31), no gene assigned.

Arachidonic acid metabolism
- Leukotriene C4 + Amino acid <=> LTD4 + 5-L-Glutamyl amino acid in the cytosol. (5-Glutamyl)-peptide:amino-acid 5-glutamyltransferase (EC 2.3.2.2), no gene assigned.

ketogluconate metabolism
- NADP + L-Sorbosonate <=> NADPH + H+ + 2,5-diketo-D-gluconate in the cytosol. 2-dehydro-L-idonate:NADP+ 5-oxidoreductase (EC 1.1.1.274), no gene assigned.

Limonene and pinene degradation
- H2O + (4S,7R)-4-Isopropenyl-7-methyl-2-oxo-oxepanone => (3S)-6-Hydroxy-3-isopropenyl-heptanoate in the cytosol. 4-isopropenyl-7-methyloxepan-2-one lactonohydrolase (EC 3.1.1.83), no gene assigned.

ATP biosynthesis
- ADP [cytosol] + Phosphate [cytosol] + 4 H+ [extracellularC] => H2O [cytosol] + ATP [cytosol] + 3 H+ [cytosol]. ATP synthase (four protons for one ATP) (periplasm) (EC 3.6.3.14, 7.1.2.2), no gene assigned.

L-leucine degradation I
- ADP + Phosphate + Isovaleryl-CoA => ATP + CoA + Isovaleric acid in the cytosol. 4-Methyl-2-oxopentanoate:NAD+ oxidoreductase (EC 1.2.1.25), no gene assigned.